Tetrahydrofolate biosynthesis in Scytalidium lignicola

Class: Cofactor biosynthesis. Proteins placed by automatic annotation (unreviewed entries).

Sub-pathway: 4-aminobenzoate from chorismate
Step 1 of 2: aminodeoxychorismate synthase (EC 2.6.1.85). Genes: B7463_g9629 (A0A3E2GZX5)
  chorismate + L-glutamine = 4-amino-4-deoxychorismate + L-glutamate [RHEA:11672]

Sub-pathway: 7,8-dihydrofolate from 2-amino-4-hydroxy-6-hydroxymethyl-7,8-dihydropteridine diphosphate and 4-aminobenzoate
Step 1 of 2: dihydropteroate synthase (EC 2.5.1.15); 2-amino-4-hydroxy-6-hydroxymethyldihydropteridine diphosphokinase (EC 2.7.6.3); dihydroneopterin aldolase (EC 4.1.2.25). Genes: B7463_g7862 (A0A3E2H5K2)
  (7,8-dihydropterin-6-yl)methyl diphosphate + 4-aminobenzoate = 7,8-dihydropteroate + diphosphate [RHEA:19949]
  6-hydroxymethyl-7,8-dihydropterin + ATP = (7,8-dihydropterin-6-yl)methyl diphosphate + AMP + H(+) [RHEA:11412]
  7,8-dihydroneopterin = 6-hydroxymethyl-7,8-dihydropterin + glycolaldehyde [RHEA:10540]

Not placed at a step:
Other members. Genes: B7463_g9666 (A0A3E2GZW7)
